A KEGG organism pathway
Organism: Bacillus halotolerans (Prokaryotes > Bacteria > Bacilli > Bacillus)
The steps and any description are KEGG's general ones. This genome's genes are matched to them by orthology.
Only part of this genome's gene assignments is listed here.

## Reactions
* UDP-N-acetyl-3-(1-carboxyvinyl)-D-glucosamine => UDP-N-acetylmuramate. UDP-N-acetylmuramate + NAD+ <=> UDP-N-acetyl-3-(1-carboxyvinyl)-D-glucosamine + NADH + H+ (R03191, EC 1.3.1.98). Catalysed by UDP-N-acetylmuramate dehydrogenase: DIC78_01780.
* UDP-N-acetylmuramoyl-L-alanine => UDP-N-acetylmuramoyl-L-alanyl-D-glutamate. ATP + UDP-N-acetylmuramoyl-L-alanine + D-Glutamate <=> ADP + Orthophosphate + UDP-N-acetylmuramoyl-L-alanyl-D-glutamate (R02783, EC 6.3.2.9). Catalysed by UDP-N-acetylmuramoylalanine--D-glutamate ligase: DIC78_01795.
* UDPMurNAc(oyl-L-Ala-D-gamma-Glu-L-Lys-D-Ala-D-Ala) + di-trans,poly-cis-Undecaprenyl phosphate => MurAc(oyl-L-Ala-D-gamma-Glu-L-Lys-D-Ala-D-Ala)-diphospho-undecaprenol. UDPMurNAc(oyl-L-Ala-D-gamma-Glu-L-Lys-D-Ala-D-Ala) + di-trans,poly-cis-Undecaprenyl phosphate <=> UMP + MurAc(oyl-L-Ala-D-gamma-Glu-L-Lys-D-Ala-D-Ala)-diphospho-undecaprenol (R05629, EC 2.7.8.13). Catalysed by phospho-N-acetylmuramoyl-pentapeptide-transferase: DIC78_01800.
* MurAc(oyl-L-Ala-D-gamma-Glu-L-Lys-D-Ala-D-Ala)-diphospho-undecaprenol => Undecaprenyl-diphospho-N-acetylmuramoyl-(N-acetylglucosamine)-L-alanyl-gamma-D-glutamyl-L-lysyl-D-alanyl-D-alanine. MurAc(oyl-L-Ala-D-gamma-Glu-L-Lys-D-Ala-D-Ala)-diphospho-undecaprenol + UDP-N-acetyl-alpha-D-glucosamine <=> Undecaprenyl-diphospho-N-acetylmuramoyl-(N-acetylglucosamine)-L-alanyl-gamma-D-glutamyl-L-lysyl-D-alanyl-D-alanine + UDP (R05662, EC 2.4.1.227). Catalysed by UDP-N-acetylglucosamine--N-acetylmuramyl-(pentapeptide) pyrophosphoryl-undecaprenol N-acetylglucosamine transferase: murG (DIC78_01785).
* UDP-N-acetylmuramoyl-L-alanyl-D-glutamyl-6-carboxy-L-lysyl-D-alanyl-D-alanine + di-trans,poly-cis-Undecaprenyl phosphate => Undecaprenyl-diphospho-N-acetylmuramoyl-L-alanyl-D-glutamyl-meso-2,6-diaminopimeloyl-D-alanyl-D-alanine. UDP-N-acetylmuramoyl-L-alanyl-D-glutamyl-6-carboxy-L-lysyl-D-alanyl-D-alanine + di-trans,poly-cis-Undecaprenyl phosphate <=> UMP + Undecaprenyl-diphospho-N-acetylmuramoyl-L-alanyl-D-glutamyl-meso-2,6-diaminopimeloyl-D-alanyl-D-alanine (R05630, EC 2.7.8.13). Catalysed by phospho-N-acetylmuramoyl-pentapeptide-transferase: DIC78_01800.
* Undecaprenyl-diphospho-N-acetylmuramoyl-L-alanyl-D-glutamyl-meso-2,6-diaminopimeloyl-D-alanyl-D-alanine => Undecaprenyl-diphospho-N-acetylmuramoyl-(N-acetylglucosamine)-L-alanyl-D-glutamyl-meso-2,6-diaminopimeloyl-D-alanyl-D-alanine. Undecaprenyl-diphospho-N-acetylmuramoyl-L-alanyl-D-glutamyl-meso-2,6-diaminopimeloyl-D-alanyl-D-alanine + UDP-N-acetyl-alpha-D-glucosamine <=> Undecaprenyl-diphospho-N-acetylmuramoyl-(N-acetylglucosamine)-L-alanyl-D-glutamyl-meso-2,6-diaminopimeloyl-D-alanyl-D-alanine + UDP (R05032, EC 2.4.1.227). Catalysed by UDP-N-acetylglucosamine--N-acetylmuramyl-(pentapeptide) pyrophosphoryl-undecaprenol N-acetylglucosamine transferase: murG.
* UDP-N-acetyl-3-(1-carboxyvinyl)-D-glucosamine => UDP-N-acetylmuramate. UDP-N-acetylmuramate + NADP+ <=> UDP-N-acetyl-3-(1-carboxyvinyl)-D-glucosamine + NADPH + H+ (R03192, EC 1.3.1.98). Catalysed by UDP-N-acetylmuramate dehydrogenase: DIC78_01780.
* di-trans,poly-cis-Undecaprenyl diphosphate => di-trans,poly-cis-Undecaprenyl phosphate. di-trans,poly-cis-Undecaprenyl diphosphate + H2O <=> di-trans,poly-cis-Undecaprenyl phosphate + Orthophosphate (R05627, EC 3.6.1.27). Catalysed by undecaprenyl-diphosphatase: DIC78_15640; undecaprenyl-diphosphatase: DIC78_09080.

## Other genes on the map
* DIC78_01790: stage V sporulation protein E [K03588; EC 2.4.99.28]
* DIC78_11910: FtsW/RodA/SpoVE family cell cycle protein [K05837; EC 2.4.99.28]
* dacB (DIC78_21495): serine-type D-Ala-D-Ala carboxypeptidase/endopeptidase (penicillin-binding protein 4) [K07259; EC 3.4.16.4, 3.4.21.-]
* DIC78_20785: peptidase M15 [K07260; EC 3.4.17.14]

This pathway is Peptidoglycan biosynthesis - Bacillus halotolerans.
KEGG pathway bht00550
Class: Metabolism > Glycan biosynthesis and metabolism

Peptidoglycan is a macromolecule made of long aminosugar strands cross-linked by short peptides. It forms the cell wall in bacteria surrounding the cytoplasmic membrane. The glycan strands are typically comprised of repeating N-acetylglucosamine (GlcNAc) and N-acetylmuramic acid (MurNAc) disaccharides. Each MurNAc is linked to a peptide of three to five amino acid residues. Disaccharide subunits are first assembled on the cytoplasmic side of the bacterial membrane on a polyisoprenoid anchor (lipid I and II). Polymerization of disaccharide subunits by transglycosylases and cross-linking of glycan strands by transpeptidases occur on the other side of the membrane. Bacterial cell wall biosynthesis inhibitors form a major class of antibiotics.
